Organism: Streptomyces avermitilis MA-4680 = NBRC 14893. Proteins placed by automatic annotation (unreviewed entries).

Sub-pathway: iminoaspartate from L-aspartate (oxidase route)
Step 1 of 1: L-aspartate oxidase (EC 1.4.3.16). Genes: nadB (SAVERM_4688, Q82EC7)
  L-aspartate + O2 = iminosuccinate + H2O2 [RHEA:25876]

Sub-pathway: nicotinate D-ribonucleotide from nicotinate
Step 1 of 1: nicotinate phosphoribosyltransferase (EC 6.3.4.21). Genes: pncB (SAVERM_5158, Q82D29)
  5-phospho-alpha-D-ribose 1-diphosphate + nicotinate + ATP + H2O = nicotinate beta-D-ribonucleotide + ADP + phosphate + diphosphate [RHEA:36163]

Sub-pathway: quinolinate from L-kynurenine
Step 2 of 3: kynureninase (EC 3.7.1.3). Genes: kynU (SAVERM_4527, Q82ET6)
  3-hydroxy-L-kynurenine + H2O = 3-hydroxyanthranilate + L-alanine + H(+) [RHEA:25143]
  L-kynurenine + H2O = anthranilate + L-alanine + H(+) [RHEA:16813]

Sub-pathway: quinolinate from iminoaspartate
Step 1 of 1: quinolinate synthase (EC 2.5.1.72). Genes: nadA (SAVERM_6041, Q82AL6)
  iminosuccinate + dihydroxyacetone phosphate = quinolinate + phosphate + 2 H2O + H(+) [RHEA:25888]

Sub-pathway: nicotinate D-ribonucleotide from quinolinate
Step 1 of 1: nicotinate-nucleotide diphosphorylase (carboxylating) (EC 2.4.2.19). Genes: nadC (SAVERM_4689, Q82EC6)
  nicotinate beta-D-ribonucleotide + CO2 + diphosphate = quinolinate + 5-phospho-alpha-D-ribose 1-diphosphate + 2 H(+) [RHEA:12733]

Sub-pathway: deamido-NAD(+) from nicotinate D-ribonucleotide
Step 1 of 1: nicotinate-nucleotide adenylyltransferase (EC 2.7.7.18). Genes: nadD (SAVERM_5478, Q82C76)
  nicotinate beta-D-ribonucleotide + ATP + H(+) = deamido-NAD(+) + diphosphate [RHEA:22860]

Sub-pathway: NAD(+) from deamido-NAD(+) (L-Gln route)
Step 1 of 1: NAD(+) synthase (glutamine-hydrolyzing) (EC 6.3.5.1). Genes: nadE (SAVERM_5948, Q82AV7)
  deamido-NAD(+) + L-glutamine + ATP + H2O = L-glutamate + AMP + diphosphate + NAD(+) + H(+) [RHEA:24384]

Pathway: NAD(+) biosynthesis (cofactor biosynthesis) in Streptomyces avermitilis MA-4680 = NBRC 14893.
